# O-Antigen nucleotide sugar biosynthesis - Bacillus selenitireducens
KEGG pathway bse00541
Organism: Bacillus selenitireducens (Prokaryotes > Bacteria > Bacilli > Salisediminibacterium)
Derived from the reference map by orthology, which does not show that the pathway is active here.
Class: Metabolism > Glycan biosynthesis and metabolism

UDP-ManNAcA biosynthesis, UDP-GlcNAc => UDP-ManNAcA (module M01014, complete in this genome)
Step 1: UDP-N-acetyl-alpha-D-glucosamine <=> UDP-N-acetyl-D-mannosamine (R00420, EC 5.1.3.14). Catalysed by UDP-N-acetylglucosamine 2-epimerase (non-hydrolysing): Bsel_3161.
Step 2: UDP-N-acetyl-D-mannosamine => UDP-N-acetyl-D-mannosaminouronate. UDP-N-acetyl-D-mannosamine + 2 NAD+ + H2O <=> UDP-N-acetyl-D-mannosaminouronate + 2 NADH + 2 H+ (R03317, EC 1.1.1.336). Catalysed by UDP-N-acetyl-D-mannosaminuronic acid dehydrogenase: Bsel_3065.

Further reactions
  UDP-N-acetyl-alpha-D-glucosamine => UDP-2-acetamido-4-dehydro-2,6-dideoxyglucose. UDP-N-acetyl-alpha-D-glucosamine <=> UDP-2-acetamido-4-dehydro-2,6-dideoxyglucose + H2O (R10266, EC 4.2.1.135). Catalysed by UDP-N-acetylglucosamine 4,6-dehydratase: Bsel_3052.
  UDP-glucose => UDP-glucuronate. UDP-glucose + H2O + 2 NAD+ <=> UDP-glucuronate + 2 NADH + 2 H+ (R00286, EC 1.1.1.22). Catalysed by UDPglucose 6-dehydrogenase: Bsel_3032, Bsel_3035.
  D-Glucose 1-phosphate <=> UDP-glucose. UTP + D-Glucose 1-phosphate <=> Diphosphate + UDP-glucose (R00289, EC 2.7.7.9). Catalysed by UTP--glucose-1-phosphate uridylyltransferase: Bsel_3051.
  N-Acetyl-alpha-D-glucosamine 1-phosphate => UDP-N-acetyl-alpha-D-glucosamine. UTP + N-Acetyl-alpha-D-glucosamine 1-phosphate <=> Diphosphate + UDP-N-acetyl-alpha-D-glucosamine (R00416, EC 2.7.7.23). Catalysed by bifunctional UDP-N-acetylglucosamine pyrophosphorylase / glucosamine-1-phosphate N-acetyltransferase: Bsel_0052.

Modules complete in this genome
  UDP-ManNAcA biosynthesis, UDP-GlcNAc => UDP-ManNAcA (M01014)
